Organism: Allium sativum
Source: MapMan bin assignment (PLAZA 5.0)

Genes assigned to this bin (1):
- Asa7G06748

MapMan bin: Cellular respiration > tricarboxylic acid cycle > succinate dehydrogenase complex > components > component SDH6
Identifier: 2.3.6.1.6
Parent bin: Cellular respiration > tricarboxylic acid cycle > succinate dehydrogenase complex > components
